Lipid metabolism
Ceratophyllum demersum, MapMan bin assignment (PLAZA 5.0)

Identifier: 5
Child terms with annotated genes: Lipid metabolism > fatty acid biosynthesis (123); Lipid metabolism > glycerolipid biosynthesis (101); Lipid metabolism > galactolipid and sulfolipid biosynthesis (18); Lipid metabolism > sphingolipid biosynthesis (39); Lipid metabolism > phytosterol biosynthesis (44); Lipid metabolism > lipid A biosynthesis (5); Lipid metabolism > lipid degradation (110); Lipid metabolism > lipid trafficking (41); Lipid metabolism > lipid droplet-associated activities (28)

Lipid metabolism > fatty acid biosynthesis (123):
CDE05G0575, CDE05G0008, CDE05G3017, CDE02G2809, CDE06G1061, CDE05G3268, CDE06G0327, CDE07G1457, CDE05G2354, CDE10G0343, CDE11G0120, CDE09G1199, CDE06G1909, CDE05G1762, CDE02G2343, CDE04G1055, CDE04G2232, CDE11G0994, CDE02G2600, CDE11G0503, CDE06G2202, CDE07G0899, CDE02G1005, CDE01G0217, CDE11G1032,
CDE09G0494, CDE04G2035, CDE05G2389, CDE09G0822, CDE08G1055, CDE05G2910, CDE11G0524, CDE05G1149, CDE06G1084, CDE05G0281, CDE02G3064, CDE02G4262, CDE05G0530, CDE07G1718, CDE05G3488, CDE06G0421, CDE04G0956, CDE04G1497, CDE08G0390, CDE04G3522, CDE04G2183, CDE03G0307, CDE06G1345, CDE09G1206, CDE02G0181,
CDE04G0170, CDE02G4669, CDE08G1217, CDE04G0641, CDE04G0718, CDE06G2672, CDE03G0062, CDE11G0651, CDE06G2756, CDE03G0395, CDE03G0020, CDE09G1091, CDE05G1015, CDE11G1111, CDE11G0848, CDE02G1702, CDE05G3582, CDE07G0148, CDE05G0256, CDE09G0261, CDE08G1511, CDE06G0590, CDE10G1276, CDE06G1990, CDE07G2049,
CDE05G0164, CDE08G0084, CDE07G1372, CDE04G1750, CDE08G1487, CDE08G0708, CDE08G0646, CDE03G0294, CDE11G0212, CDE06G2261, CDE05G3448, CDE06G0214, CDE06G2431, CDE01G0289, CDE04G0362, CDE02G2860, CDE11G0562, CDE04G1745, CDE01G0287, CDE05G2113, CDE05G0323, CDE04G0231, CDE08G0263, CDE08G1411, CDE05G1283,
CDE07G0785, CDE02G1167, CDE07G0200, CDE08G1343, CDE05G0097, CDE06G2783, CDE05G1314, CDE02G1562, CDE10G0871, CDE05G1054, CDE11G0130, CDE05G0277, CDE06G0919, CDE07G0473, CDE01G0568, CDE01G0550, CDE08G0654, CDE09G1079, CDE02G4540, CDE10G1337, CDE04G2779, CDE06G0701, CDE02G2349

Lipid metabolism > glycerolipid biosynthesis (101):
- CDE01G0078
- CDE01G0472
- CDE01G0541
- CDE02G0009
- CDE02G0308
- CDE02G1195
- CDE02G1468
- CDE02G1648
- CDE02G1819
- CDE02G1838
- CDE02G2230
- CDE02G2407
- CDE02G2415
- CDE02G2430
- CDE02G3050
- CDE02G3717
- CDE02G4392
- CDE02G4454
- CDE04G0678
- CDE04G0927
- CDE04G1173
- CDE04G1289
- CDE04G1583
- CDE04G1627
- CDE04G1721
- CDE04G1942
- CDE04G1943
- CDE04G2515
- CDE04G3112
- CDE05G0254
- CDE05G0284
- CDE05G0399
- CDE05G0440
- CDE05G0672
- CDE05G1105
- CDE05G1159
- CDE05G1317
- CDE05G1467
- CDE05G1468
- CDE05G1782
- CDE05G2002
- CDE05G2348
- CDE05G3129
- CDE05G3260
- CDE05G3622
- CDE06G0108
- CDE06G0766
- CDE06G0787
- CDE06G0991
- CDE06G1085
- CDE06G1371
- CDE06G1953
- CDE06G2077
- CDE06G2197
- CDE06G2239
- CDE06G2543
- CDE06G2688
- CDE07G0515
- CDE07G0611
- CDE07G0693
- CDE07G0840
- CDE07G0973
- CDE07G1100
- CDE07G1101
- CDE07G1421
- CDE07G1485
- CDE07G1700
- CDE07G1814
- CDE08G0046
- CDE08G0073
- CDE08G0457
- CDE08G0746
- CDE08G0925
- CDE08G1034
- CDE08G1113
- CDE08G1148
- CDE09G0185
- CDE09G0477
- CDE09G0606
- CDE09G1079
- CDE09G1227
- CDE09G1387
- CDE10G0439
- CDE10G0852
- CDE10G0874
- CDE10G1241
- CDE11G0005
- CDE11G0209
- CDE11G0298
- CDE11G0314
- CDE11G0458
- CDE11G0689
- CDE11G1071
- CDE11G1072
- CDE12G0245
- CDE12G0386
- CDE12G0499
- CDE12G0540
- CDE12G0871
- CDE12G0896
- CDE12G0946

Lipid metabolism > galactolipid and sulfolipid biosynthesis (18):
CDE09G0214, CDE05G2890, CDE04G3367, CDE04G3456, CDE06G1521, CDE10G0095, CDE11G0356, CDE02G3162, CDE02G2595, CDE04G2743, CDE02G0424, CDE10G0277, CDE02G3708, CDE02G1465, CDE09G1168, CDE04G2646, CDE04G0209, CDE08G1621

Lipid metabolism > sphingolipid biosynthesis (39):
- CDE11G0757
- CDE02G4410
- CDE04G1545
- CDE06G1270
- CDE09G0645
- CDE02G2550
- CDE02G4740
- CDE03G0237
- CDE08G1313
- CDE05G1361
- CDE04G2085
- CDE04G2420
- CDE03G0158
- CDE10G0990
- CDE05G0037
- CDE04G2595
- CDE09G1266
- CDE04G3777
- CDE07G1077
- CDE04G0237
- CDE05G2102
- CDE04G2076
- CDE02G2412
- CDE11G1250
- CDE11G0399
- CDE03G0154
- CDE09G1438
- CDE02G2453
- CDE04G3170
- CDE09G0893
- CDE04G1802
- CDE08G1287
- CDE04G3463
- CDE05G0220
- CDE02G1299
- CDE01G0276
- CDE01G0218
- CDE04G3468
- CDE02G2903

Lipid metabolism > phytosterol biosynthesis (44):
- CDE01G0548
- CDE02G0324
- CDE02G0640
- CDE02G0769
- CDE02G0826
- CDE02G1201
- CDE02G1888
- CDE02G2140
- CDE02G3062
- CDE02G3234
- CDE02G3999
- CDE02G4045
- CDE02G4085
- CDE04G1412
- CDE04G1807
- CDE04G2498
- CDE04G3258
- CDE05G0501
- CDE05G1673
- CDE05G2073
- CDE05G2099
- CDE05G3154
- CDE05G3465
- CDE05G3579
- CDE06G0171
- CDE06G0271
- CDE07G1582
- CDE08G0506
- CDE08G1617
- CDE09G0682
- CDE09G0977
- CDE09G0988
- CDE09G1232
- CDE09G1331
- CDE10G0767
- CDE11G0011
- CDE12G0153
- CDE12G0158
- CDE12G0207
- CDE12G0383
- CDE12G0628
- CDE12G0675
- CDE12G0722
- CDE12G0900

Lipid metabolism > lipid A biosynthesis (5):
- CDE05G2602
- CDE05G3055
- CDE04G1587
- CDE05G1399
- CDE05G0668

Lipid metabolism > lipid degradation (110):
- CDE04G1097
- CDE11G0814
- CDE04G2459
- CDE09G1280
- CDE08G0406
- CDE06G0410
- CDE07G0395
- CDE06G1302
- CDE02G1153
- CDE06G0237
- CDE04G3682
- CDE02G2314
- CDE05G3141
- CDE02G4622
- CDE02G4502
- CDE05G2406
- CDE09G0177
- CDE05G1211
- CDE06G2065
- CDE11G0311
- CDE02G4165
- CDE06G0316
- CDE05G2837
- CDE06G2526
- CDE11G0396
- CDE05G2616
- CDE09G1381
- CDE11G0521
- CDE11G0196
- CDE05G0822
- CDE02G0702
- CDE02G0186
- CDE04G0675
- CDE07G0522
- CDE07G0356
- CDE02G2593
- CDE02G1563
- CDE02G2605
- CDE09G0730
- CDE07G1863
- CDE08G1113
- CDE09G0606
- CDE06G0562
- CDE05G0215
- CDE08G0560
- CDE05G2218
- CDE05G3538
- CDE05G0007
- CDE05G2731
- CDE11G0530
- CDE12G0917
- CDE11G0460
- CDE06G0406
- CDE09G1294
- CDE10G1091
- CDE02G2115
- CDE07G2041
- CDE04G2961
- CDE11G1033
- CDE11G0601
- CDE05G2815
- CDE04G1599
- CDE05G2280
- CDE05G3552
- CDE05G1991
- CDE05G2770
- CDE06G1659
- CDE05G0041
- CDE08G0933
- CDE05G1926
- CDE02G4445
- CDE03G0038
- CDE09G0912
- CDE09G0640
- CDE05G2019
- CDE05G3228
- CDE09G0403
- CDE11G0737
- CDE04G0797
- CDE05G2695
- CDE02G0890
- CDE07G1061
- CDE08G0805
- CDE05G1954
- CDE04G3165
- CDE04G0881
- CDE02G2743
- CDE05G1591
- CDE04G1818
- CDE08G0046
- CDE06G1746
- CDE08G1017
- CDE10G0787
- CDE02G2539
- CDE05G2204
- CDE02G1819
- CDE05G2898
- CDE05G2010
- CDE05G3578
- CDE10G1075
- CDE05G0186
- CDE10G0713
- CDE08G1009
- CDE02G2713
- CDE08G0847
- CDE05G0550
- CDE02G2502
- CDE02G2154
- CDE05G2522
- CDE06G1011

Lipid metabolism > lipid trafficking (41):
CDE01G0680, CDE02G0155, CDE02G0851, CDE02G1128, CDE02G1493, CDE02G1973, CDE02G2408, CDE02G2660, CDE02G2764, CDE02G3990, CDE03G0349, CDE03G0393, CDE04G0016, CDE04G0082, CDE04G1308, CDE04G2882, CDE04G3434, CDE05G0896, CDE05G1200, CDE05G1757, CDE05G2047, CDE05G3279, CDE06G0943, CDE06G1118, CDE06G1138,
CDE06G1356, CDE06G2659, CDE07G0131, CDE07G0884, CDE07G1471, CDE08G0839, CDE08G1601, CDE09G0451, CDE09G0576, CDE09G1326, CDE10G0719, CDE10G1354, CDE11G0168, CDE11G0400, CDE11G0925, CDE11G1067

Lipid metabolism > lipid droplet-associated activities (28):
CDE05G1322, CDE06G1632, CDE05G2055, CDE09G0809, CDE02G3253, CDE02G4672, CDE05G2415, CDE02G0623, CDE05G0847, CDE05G0572, CDE11G1121, CDE11G0672, CDE11G1119, CDE06G2136, CDE06G1043, CDE02G2274, CDE04G1920, CDE02G2679, CDE05G1419, CDE04G0482, CDE05G2820, CDE06G2442, CDE07G1980, CDE05G1522, CDE06G2642,
CDE11G1189, CDE04G0871, CDE07G0568
